Carbapenem biosynthesis - Paenibacillus stellifer
KEGG pathway pste00332
Organism: Paenibacillus stellifer (Prokaryotes > Bacteria > Bacilli > Paenibacillus)
The steps and any description are KEGG's general ones. This genome's genes are matched to them by orthology.
Only part of this genome's gene assignments is listed here.
Class: Metabolism > Biosynthesis of other secondary metabolites

Reactions
L-Glutamate => L-Glutamyl 5-phosphate. ATP + L-Glutamate <=> ADP + L-Glutamyl 5-phosphate (R00239, EC 2.7.2.11). Catalysed by glutamate 5-kinase: PSTEL_17265.
L-Glutamyl 5-phosphate => L-Glutamate 5-semialdehyde. L-Glutamate 5-semialdehyde + Orthophosphate + NADP+ <=> L-Glutamyl 5-phosphate + NADPH + H+ (R03313, EC 1.2.1.41). Catalysed by glutamate-5-semialdehyde dehydrogenase: proA (PSTEL_17270).
